Base excision repair - Streptococcus agalactiae NEM316 (serotype III)
KEGG pathway san03410
Organism: Streptococcus agalactiae NEM316 (serotype III) (Prokaryotes > Bacteria > Bacilli > Streptococcus)
Genes are placed on KEGG's reference pathway by orthology. The organism may not use every step.
Class: Genetic Information Processing > Replication and repair

## Genes
  gbs0515: Unknown [K10773; EC 3.2.2.-, 4.2.99.18]
  ung: Uracil DNA glycosylase [K03648; EC 3.2.2.27]
  gbs1760: Unknown [K03575; EC 3.2.2.31]
  gbs1554: Unknown [K10563; EC 3.2.2.23, 4.2.99.18]
  gbs2049: unknown [K01246; EC 3.2.2.20]
  gbs1616: Unknown [K01142; EC 3.1.11.2]
  polA: DNA polymerase I [K02335; EC 2.7.7.7]
  gbs1280: Unknown [K07462; EC 3.1.-.-]
  gbs0868: Unknown [K01972; EC 6.5.1.2]
